gondoate biosynthesis (anaerobic) in Ectocarpus subulatus
Subsystem of phaeogem Ectocarpus subulatus, a genome-scale metabolic model of Ectocarpus subulatus. It holds 4 reactions and 32 genes.

- an oleoyl-[acp] + a malonyl-[acp] + H+ => an (11Z)-3-oxo-icos-11-enoyl-[acp] + a soluble [acyl-carrier protein] + CO2 in the cytosol. RXN-16629, encoded by (EsuBft213_6) or (EsuBft286_14) or (EsuBft304_11) or (EsuBft304_11 and EsuBft286_14) or (EsuBft795_4) or (EsuBft717_9 and EsuBft717_10) or (EsuBft304_12) or (EsuBft88_49) or (EsuBft1279_8) or (EsuBft717_10) or (EsuBft304_13).
- an (11Z)-3-oxo-icos-11-enoyl-[acp] + NADPH + H+ => a (3R,11Z)-3-hydroxy-icos-11-enoyl-[acp] + NADP+ in the cytosol. 3-oxoacyl-[acyl-carrier-protein] reductase (NADPH), encoded by (EsuBft363_13) or (EsuBft448_12) or (EsuBft1193_8) or (EsuBft68_22) or (EsuBft37_39) or (EsuBft295_11 and EsuBft295_12) or (EsuBft2361_3) or (EsuBft359_6) or (EsuBft1572_7 and EsuBft295_11 and EsuBft295_12 and EsuBft1572_9) or (EsuBft295_12) or (EsuBft363_13 and EsuBft2361_3) or (EsuBft2309_3) or (EsuBft2049_2) or (EsuBft37_40).
- a (3R,11Z)-3-hydroxy-icos-11-enoyl-[acp] => a (2E,11Z)-icosa-2,11-dienoyl-[acp] + H2O in the cytosol. RXN-16631, encoded by EsuBft501_10.
- a (2E,11Z)-icosa-2,11-dienoyl-[acp] + NADH + H+ => a gondoyl-[acp] + NAD+ in the cytosol. RXN-16632, encoded by (EsuBft414_17) or (EsuBft479_9) or (EsuBft343_18) or (EsuBft414_20) or (EsuBft414_19) or (EsuBft89_2) or (EsuBft414_18).